Pathway: Spliceosome - Diabrotica virgifera virgifera (western corn rootworm)
KEGG pathway dvv03040
Organism: Diabrotica virgifera virgifera (western corn rootworm) (Eukaryotes > Animals > Insects > Coleoptera)
Projected from a reference pathway through KEGG orthologs, so not all of it need apply to this organism.
Class: Genetic Information Processing > Transcription

## Genes
* 114324184: U1 spliceosomal RNA [K14276]
* 114324185: U1 spliceosomal RNA [K14276]
* 114325652: U1 spliceosomal RNA [K14276]
* 114325653: U1 spliceosomal RNA [K14276]
* 114325654: U1 spliceosomal RNA [K14276]
* 114335036: U1 spliceosomal RNA [K14276]
* 114339055: U1 spliceosomal RNA [K14276]
* 126879304: U1 spliceosomal RNA [K14276]
* 126879305: U1 spliceosomal RNA [K14276]
* 126880993: U1 spliceosomal RNA [K14276]
* 126882829: U1 spliceosomal RNA [K14276]
* 126885757: U1 spliceosomal RNA [K14276]
* 126889170: U1 spliceosomal RNA [K14276]
* 126889172: U1 spliceosomal RNA [K14276]
* 114325655: U2 spliceosomal RNA [K14277]
* 114329066: U2 spliceosomal RNA [K14277]
* 114333972: U2 spliceosomal RNA [K14277]
* 114335037: U2 spliceosomal RNA [K14277]
* 114335038: U2 spliceosomal RNA [K14277]
* 114339056: U2 spliceosomal RNA [K14277]
* 114344539: U2 spliceosomal RNA [K14277]
* 126882830: U2 spliceosomal RNA [K14277]
* 126885752: U2 spliceosomal RNA [K14277]
* 126889173: U2 spliceosomal RNA [K14277]
* 126889174: U2 spliceosomal RNA [K14277]
* 126890820: U2 spliceosomal RNA [K14277]
* 114324756: U4 spliceosomal RNA [K14278]
* 114333397: U4 spliceosomal RNA [K14278]
* 114339823: U4 spliceosomal RNA [K14278]
* 114340419: U4 spliceosomal RNA [K14278]
* 126880995: U4 spliceosomal RNA [K14278]
* 126880996: U4 spliceosomal RNA [K14278]
* 126887544: U4 spliceosomal RNA [K14278]
* 126890821: U4 spliceosomal RNA [K14278]
* 114325015: U5 spliceosomal RNA [K14279]
* 114332939: U5 spliceosomal RNA [K14279]
* 126879306: U5 spliceosomal RNA [K14279]
* 126880997: U5 spliceosomal RNA [K14279]
* 126880998: U5 spliceosomal RNA [K14279]
* 126887545: U5 spliceosomal RNA [K14279]
* 126887546: U5 spliceosomal RNA [K14279]
* 126890822: U5 spliceosomal RNA [K14279]
* 126892983: U5 spliceosomal RNA [K14279]
* 114326170: U6 spliceosomal RNA [K14280]
* 114326294: U6 spliceosomal RNA [K14280]
* 114327107: U6 spliceosomal RNA [K14280]
* 114329122: U6 spliceosomal RNA [K14280]
* 114331930: U6 spliceosomal RNA [K14280]
* 114333151: U6 spliceosomal RNA [K14280]
* 114336929: U6 spliceosomal RNA [K14280]
* 114338613: U6 spliceosomal RNA [K14280]
* 114339107: U6 spliceosomal RNA [K14280]
* 114339108: U6 spliceosomal RNA [K14280]
* 114339109: U6 spliceosomal RNA [K14280]
* 114346033: U6 spliceosomal RNA [K14280]
* 114349475: U6 spliceosomal RNA [K14280]
* 126878751: U6 spliceosomal RNA [K14280]
* 126879307: U6 spliceosomal RNA [K14280]
* 126880999: U6 spliceosomal RNA [K14280]
* 126882832: U6 spliceosomal RNA [K14280]
* 126882833: U6 spliceosomal RNA [K14280]
* 126882836: U6 spliceosomal RNA [K14280]
* 126882837: U6 spliceosomal RNA [K14280]
* 126884150: U6 spliceosomal RNA [K14280]
* 126885755: U6 spliceosomal RNA [K14280]
* 126890823: U6 spliceosomal RNA [K14280]
* 126890824: U6 spliceosomal RNA [K14280]
* 126890825: U6 spliceosomal RNA [K14280]
* 126890826: U6 spliceosomal RNA [K14280]
* 126890828: U6 spliceosomal RNA [K14280]
* 126892984: U6 spliceosomal RNA [K14280]
* 126892985: U6 spliceosomal RNA [K14280]
* Prp5 (114325105): probable ATP-dependent RNA helicase DDX46 [K12811; EC 5.6.2.7]
* Hel25E (114331997): ATP-dependent RNA helicase WM6 [K12812; EC 5.6.2.7]
* l(2)37Cb (126890749): pre-mRNA-splicing factor ATP-dependent RNA helicase DHX16 [K12813; EC 5.6.2.6]
* l(1)G0007 (126883048): pre-mRNA-splicing factor ATP-dependent RNA helicase PRP16 [K12815; EC 5.6.2.6]
* 114345805: pre-mRNA-processing factor 17 [K12816]
* Prp18 (114341630): pre-mRNA-splicing factor 18 [K12817]
* pea (126880341): ATP-dependent RNA helicase DHX8 [K12818; EC 5.6.2.6]
* Slu7 (114344972): pre-mRNA-splicing factor Slu7 [K12819]
* Dhx15 (114327797): putative pre-mRNA-splicing factor ATP-dependent RNA helicase PRP1 [K12820; EC 5.6.2.6]
* SmB (114339820): small nuclear ribonucleoprotein-associated protein B [K11086]
* SmD1 (126880545): probable small nuclear ribonucleoprotein Sm D1 [K11087]
* SmD2 (114330201): probable small nuclear ribonucleoprotein Sm D2 [K11096]
* SmD3 (114325292): small nuclear ribonucleoprotein Sm D3 [K11088]
* SmE (126884665): probable small nuclear ribonucleoprotein E [K11097]
* SmF (114330288): small nuclear ribonucleoprotein F [K11098]
* 114345853: small nuclear ribonucleoprotein F-like [K11098]
* SNRPG (114332259): probable small nuclear ribonucleoprotein G [K11099]
* snRNP-U1-70K (126881130): U1 small nuclear ribonucleoprotein 70 kDa [K11093]
* snRNP-U1-C (114331003): U1 small nuclear ribonucleoprotein C [K11095]
* Prp40 (114333762): pre-mRNA-processing factor 40 homolog B isoform X1 [K12821]
* 126886919: RNA-binding protein 25 isoform X1 [K12822]
* 114325600: uncharacterized protein LOC114325600 isoform X1 [K12823; EC 5.6.2.7]
* 114325603: uncharacterized protein LOC114325603 isoform X1 [K12823; EC 5.6.2.7]
* 126892858: ATP-dependent RNA helicase p62-like [K12823; EC 5.6.2.7]
* 114333681: transcription elongation regulator 1 [K12824]
* caz (114335496): RNA-binding protein cabeza [K13098]
* U2A (126879982): U2 small nuclear ribonucleoprotein A' [K11092]
* snf (126884670): U1 small nuclear ribonucleoprotein A [K11094]
* Sf3a1 (126884388): splicing factor 3A subunit 1 isoform X1 [K12825]
* Sf3a2 (126879847): splicing factor 3A subunit 2 [K12826]
* noi (126880584): splicing factor 3A subunit 3 [K12827]
* Sf3b1 (114325669): splicing factor 3B subunit 1 isoform X1 [K12828]
* Sf3b2 (126884316): splicing factor 3B subunit 2 [K12829]
* Sf3b3 (114324527): splicing factor 3B subunit 3 [K12830]
* Spx (126884138): splicing factor 3B subunit 4 [K12831]
* Sf3b5 (114326402): splicing factor 3B subunit 5 [K12832]
* Sf3b6 (114330041): splicing factor 3B subunit 6 [K12833]
* Phf5a (114330091): PHD finger-like domain-containing protein 5A [K12834]
* 114327136: ATP-dependent RNA helicase DDX42 isoform X1 [K12835; EC 5.6.2.7]
* U2af38 (126881285): splicing factor U2af 38 kDa subunit [K12836]
* 114328730: splicing factor U2AF 50 kDa subunit [K12837]
* 126888374: splicing factor U2AF 50 kDa subunit-like [K12837]
* hfp (114326323): poly(U)-binding-splicing factor half pint isoform X1 [K12838]
* Spf30 (114336357): survival of motor neuron-related-splicing factor 30 [K12839]
* Spf45 (114337780): splicing factor 45 [K12840]
* scaf6 (114331062): calcium homeostasis endoplasmic reticulum protein [K12841]
* 114326458: U2 snRNP-associated SURP motif-containing protein-like [K12842]
* 114333019: U2 snRNP-associated SURP motif-containing protein [K12842]
* 126892116: U6 snRNA-associated Sm-like protein LSm2 [K12621]
* LSm3 (114329048): U6 snRNA-associated Sm-like protein LSm3 [K12622]
* 114332461: U6 snRNA-associated Sm-like protein LSm4 [K12623]
* 114334982: U6 snRNA-associated Sm-like protein LSm5 [K12624]
* 114338457: U6 snRNA-associated Sm-like protein LSm6 [K12625]
* LSm7 (114330011): U6 snRNA-associated Sm-like protein LSm7 [K12626]
* 114328295: U6 snRNA-associated Sm-like protein LSm8 [K12627]
* Prp3 (114324741): U4/U6 small nuclear ribonucleoprotein Prp3 [K12843]
* U4-U6-60K (114325550): U4/U6 small nuclear ribonucleoprotein Prp4 [K12662]
* 126880511: peptidyl-prolyl cis-trans isomerase H [K09567; EC 5.2.1.8]
* Prp31 (126880355): U4/U6 small nuclear ribonucleoprotein Prp31 [K12844]
* hoip (126889982): NHP2-like protein 1 [K12845]
* ytr (114328232): U4/U6.U5 small nuclear ribonucleoprotein 27 kDa protein [K12846]
* Usp39 (114339831): U4/U6.U5 tri-snRNP-associated protein 2 isoform X1 [K12847]
* 114338982: U4/U6.U5 tri-snRNP-associated protein 1 isoform X1 [K11984]
* 114332846: zinc finger matrin-type protein 2 [K12848]
* Prp38 (126887441): pre-mRNA-splicing factor 38 [K12849]
* 126890597: pre-mRNA-splicing factor 38B [K12850]
* 114335352: 116 kDa U5 small nuclear ribonucleoprotein component [K12852]
* l(3)72Ab (114328905): putative U5 small nuclear ribonucleoprotein 200 kDa helicase [K12854; EC 5.6.2.6]
* Prp6 (126887250): pre-mRNA-processing factor 6 [K12855]
* Prp8 (126889947): pre-mRNA-processing-splicing factor 8 [K12856]
* 114338798: U5 small nuclear ribonucleoprotein 40 kDa protein [K12857]
* 114330106: probable ATP-dependent RNA helicase DDX23 [K12858; EC 5.6.2.7]
* Dim1 (114339446): thioredoxin-like protein 4A [K12859]
* Prp19 (114337179): pre-mRNA-processing factor 19 isoform X2 [K10599; EC 2.3.2.27]
* Cdc5 (126887282): cell division cycle 5-like protein [K12860]
* BCAS2 (114327885): pre-mRNA-splicing factor SPF27 [K12861]
* Tango4 (114327003): pleiotropic regulator 1 [K12862]
* c12.1 (114325391): protein CWC15 homolog [K12863]
* 126878929: beta-catenin-like protein 1 isoform X1 [K12864]
* 114324396: heat shock 70 kDa protein [K03283]
* Hsc70-2 (114325093): heat shock 70 kDa protein cognate 2 [K03283]
* 114325601: heat shock protein 70 A2 [K03283]
* 114325602: heat shock protein 70 A1-like [K03283]
* 114325605: heat shock protein 68-like [K03283]
* 114325607: heat shock protein 70 A1-like [K03283]
* 114325608: heat shock protein 70 A1-like [K03283]
* 114325611: heat shock protein 68-like [K03283]
* Hsc70-4 (114328984): heat shock 70 kDa protein cognate 4 [K03283]
* 114329360: heat shock protein 70 A1-like [K03283]
* 114330050: heat shock 70 kDa protein-like [K03283]
* 114340208: heat shock 70 kDa protein-like [K03283]
* 114344036: heat shock protein 68-like [K03283]
* 126892739: heat shock 70 kDa protein-like [K03283]
* 126887176: polyglutamine-binding protein 1-like [K12865]
* 114335029: WW domain-binding protein 11 [K12866]
* Bx42 (126889781): puff-specific protein Bx42 [K06063]
* 126881970: pre-mRNA-splicing factor Syf2 [K12868]
* crn (114338433): protein crooked neck [K12869]
* 126884591: pre-mRNA-splicing factor ISY1 homolog [K12870]
* 126885571: pre-mRNA-splicing factor ISY1 homolog [K12870]
* Cypl (114333664): uncharacterized protein LOC114333664 [K12733; EC 5.2.1.8]
* cyp33 (126892036): peptidyl-prolyl cis-trans isomerase E [K09564; EC 5.2.1.8]
* 114325385: coiled-coil domain-containing protein 12 [K12871]
* 114327648: pre-mRNA-splicing factor RBM22 [K12872]
* 126887650: protein BUD31 homolog [K12873]
* 126887340: RNA helicase aquarius [K12874]
* 114325955: apoptotic chromatin condensation inducer in the nucleus isoform X1 [K12875]
* 114338456: eukaryotic initiation factor 4A-III [K13025; EC 5.6.2.7]
* tsu (126880512): RNA-binding protein 8A [K12876]
* mago (114330132): protein mago nashi [K12877]
* Hpr1 (114336534): THO complex subunit 1 isoform X1 [K12878]
* tho2 (114324910): THO complex subunit 2 isoform X1 [K12879]
* tex (114325585): THO complex subunit 3 [K12880]
* Ref1 (126882900): THO complex subunit 4-A [K12881]
* Cbp80 (126879221): nuclear cap-binding protein subunit 1 [K12882]
* Cbp20 (114333327): nuclear cap-binding protein subunit 2 [K12883]
* Hrb87F (114332114): heterogeneous nuclear ribonucleoprotein 87F isoform X1 [K12741]
* SF2 (126888433): serine/arginine-rich splicing factor 1A [K12890]
* SC35 (114332768): serine/arginine-rich splicing factor 2 isoform X1 [K12891]
* 114330880: serine-arginine protein 55-like [K12893]
* 126881290: serine-arginine protein 55-like [K12893]
* 114334454: serine/arginine-rich splicing factor 7 isoform X1 [K12896]
* 114342280: transformer-2 protein homolog beta [K12897]
